Target: A6IX65
Organism: Rattus norvegicus (translated from human by orthology)
Evidence: text mining, prediction, high-throughput screens or automatic expansion of pathway diagrams; not curated as such by hand
Identifier: A6IX65

Text-mined or predicted regulation:
- Transcription factors without a cited paper, each regulates transcription of A6IX65: A0A8I5ZMQ8, A6IHU9, Foxa1, Gata2, Hnf4a, Tfap2c, Tp53 [PAZAR, DoRothEA confidence D]